# Arginine biosynthesis - Xanthomonas sacchari
KEGG pathway xsa00220
Organism: Xanthomonas sacchari (Prokaryotes > Bacteria > other Gammaproteobacteria > Xanthomonas)
Derived from the reference map by orthology, which does not show that the pathway is active here.
Class: Metabolism > Amino acid metabolism

Arginine biosynthesis, glutamate => acetylcitrulline => arginine (module M00845, complete in this genome):
1. L-Glutamate => N-Acetyl-L-glutamate. Acetyl-CoA + L-Glutamate <=> CoA + N-Acetyl-L-glutamate (R00259, EC 2.3.1.1). Catalysed by bifunctional N-acetylglutamate synthase/kinase: SB85_18570.
2. N-Acetyl-L-glutamate => N-Acetyl-L-glutamate 5-phosphate. ATP + N-Acetyl-L-glutamate <=> ADP + N-Acetyl-L-glutamate 5-phosphate (R02649, EC 2.7.2.8). Catalysed by bifunctional N-acetylglutamate synthase/kinase: SB85_18570.
3. N-Acetyl-L-glutamate 5-phosphate => N-Acetyl-L-glutamate 5-semialdehyde. N-Acetyl-L-glutamate 5-semialdehyde + Orthophosphate + NADP+ <=> N-Acetyl-L-glutamate 5-phosphate + NADPH + H+ (R03443, EC 1.2.1.38). Catalysed by N-acetyl-gamma-glutamyl-phosphate reductase: SB85_18560.
4. N-Acetyl-L-glutamate 5-semialdehyde => N-Acetylornithine. N-Acetylornithine + 2-Oxoglutarate <=> N-Acetyl-L-glutamate 5-semialdehyde + L-Glutamate (R02283, EC 2.6.1.11). Catalysed by acetylornithine/N-succinyldiaminopimelate aminotransferase: SB85_17475.
5. N-Acetylornithine + Carbamoyl phosphate => N-Acetyl-L-citrulline. Carbamoyl phosphate + N-Acetylornithine <=> Orthophosphate + N-Acetyl-L-citrulline (R07245, EC 2.1.3.9). Catalysed by N-acetylornithine carbamoyltransferase: SB85_18590.
6. N-Acetyl-L-citrulline => L-Citrulline. N-Acetyl-L-citrulline + H2O <=> Acetate + L-Citrulline (R09107, EC 3.5.1.16). Catalysed by acetylornithine deacetylase: SB85_18575.
7. L-Citrulline + L-Aspartate => N-(L-Arginino)succinate. ATP + L-Citrulline + L-Aspartate <=> AMP + Diphosphate + N-(L-Arginino)succinate (R01954, EC 6.3.4.5). Catalysed by argininosuccinate synthase: SB85_18585.
8. N-(L-Arginino)succinate => L-Arginine + Fumarate. N-(L-Arginino)succinate <=> Fumarate + L-Arginine (R01086, EC 4.3.2.1). Catalysed by argininosuccinate lyase: SB85_18555.

Ornithine-ammonia cycle (module M00978, partly present):
1. Ammonia => L-Glutamine. ATP + L-Glutamate + Ammonia <=> ADP + Orthophosphate + L-Glutamine (R00253, EC 6.3.1.2). Catalysed by glutamine synthetase: SB85_04665, SB85_04675, glnA (SB85_13655).
2. L-Glutamine => Carbamoyl phosphate. 2 ATP + L-Glutamine + HCO3- + H2O <=> 2 ADP + Orthophosphate + L-Glutamate + Carbamoyl phosphate (R00575, EC 6.3.5.5). Catalysed by carbamoyl-phosphate synthase large subunit: carB (SB85_01410); carbamoyl-phosphate synthase small subunit: SB85_01400.
3. Carbamoyl phosphate => L-Citrulline. Reaction R01398. No gene is listed for this step.
4. L-Citrulline => N-(L-Arginino)succinate. Reaction R01954 (SB85_18585), as in step 7 of module M00845.
5. N-(L-Arginino)succinate => L-Arginine. Reaction R01086 (SB85_18555), as in step 8 of module M00845.
6. L-Arginine => CO2 + Ammonia. L-Arginine + 2 H2O <=> L-Ornithine + CO2 + 2 Ammonia (R13308, EC 3.5.3.27). Catalysed by arginine dihydrolase: SB85_03810.

Further reactions:
N-Acetylornithine => L-Ornithine. N-Acetylornithine + H2O <=> Acetate + L-Ornithine (R00669, EC 3.5.1.16). Catalysed by acetylornithine deacetylase: SB85_18575.
L-Arginine => L-Ornithine + Urea. L-Arginine + H2O <=> L-Ornithine + Urea (R00551, EC 3.5.3.1). Catalysed by arginase: SB85_11420.
L-Glutamate <=> Ammonia. L-Glutamate + NAD+ + H2O <=> 2-Oxoglutarate + Ammonia + NADH + H+ (R00243, EC 1.4.1.2). Catalysed by glutamate dehydrogenase: SB85_03360.
L-Glutamine => Ammonia. L-Glutamine + H2O <=> L-Glutamate + Ammonia (R00256, EC 6.3.5.5). Catalysed by carbamoyl-phosphate synthase large subunit: carB; carbamoyl-phosphate synthase small subunit: SB85_01400.
2-Oxoglutarate => L-Glutamate. L-Alanine + 2-Oxoglutarate <=> Pyruvate + L-Glutamate (R00258, EC 2.6.1.2). Catalysed by alanine-synthesizing transaminase: SB85_17090.

Compounds on the reference map, across all species:
CO2; Ammonia; L-Glutamate; 2-Oxoglutarate; L-Aspartate; L-Arginine; L-Glutamine; L-Ornithine; Urea; Fumarate; Carbamoyl phosphate; L-Citrulline; N-Acetylornithine; N-Acetyl-L-glutamate; Urea-1-carboxylate; N-Acetyl-L-glutamate 5-semialdehyde; N-(L-Arginino)succinate; N-Acetyl-L-glutamate 5-phosphate; N-Acetyl-L-citrulline; LysW-L-glutamate; LysW-L-glutamyl 5-phosphate; LysW-L-glutamate 5-semialdehyde; LysW-L-ornithine

Modules complete in this genome:
Ornithine biosynthesis, glutamate => ornithine (M00028)
Arginine biosynthesis, glutamate => acetylcitrulline => arginine (M00845)

Related pathways:
Citrate cycle (TCA cycle); Pyrimidine metabolism; Alanine, aspartate and glutamate metabolism; Arginine and proline metabolism; D-Amino acid metabolism; Nitrogen metabolism
